UMP biosynthesis via de novo pathway in Arcanobacterium buesumense

Class: Pyrimidine metabolism. Proteins placed by automatic annotation (unreviewed entries).

Sub-pathway: (S)-dihydroorotate from bicarbonate
Step 1 of 3: carbamoyl-phosphate synthase (glutamine-hydrolyzing) (EC 6.3.5.5); carbamoyl-phosphate synthase (ammonia) (EC 6.3.4.16). Genes: carB (HC352_04980, A0A6H2EKV1)
  hydrogencarbonate + L-glutamine + 2 ATP + H2O = carbamoyl phosphate + L-glutamate + 2 ADP + phosphate + 2 H(+) [RHEA:18633]
  hydrogencarbonate + NH4(+) + 2 ATP = carbamoyl phosphate + 2 ADP + phosphate + 2 H(+) [RHEA:18029]
Step 2 of 3: aspartate carbamoyltransferase (EC 2.1.3.2). Genes: pyrB (HC352_04955, A0A6H2EK17)
  carbamoyl phosphate + L-aspartate = N-carbamoyl-L-aspartate + phosphate + H(+) [RHEA:20013]

Sub-pathway: UMP from orotate
Step 1 of 2: orotate phosphoribosyltransferase (EC 2.4.2.10). Genes: pyrE (HC352_04960, A0A6H2EKJ9)
  orotidine 5'-phosphate + diphosphate = orotate + 5-phospho-alpha-D-ribose 1-diphosphate [RHEA:10380]
Step 2 of 2: orotidine-5'-phosphate decarboxylase (EC 4.1.1.23). Genes: pyrF (HC352_04965, A0A6H2ELG7)
  orotidine 5'-phosphate + H(+) = UMP + CO2 [RHEA:11596]

Not placed at a step:
Member. Genes: pyrD (HC352_04970, A0A6H2EK16)
  (S)-dihydroorotate + A = orotate + AH2 [RHEA:18073]
Other members. Genes: pyrK (HC352_04975, A0A6H2ELC5)
